Type II secretion/Type IV pili in Candidatus Berkelbacteria bacterium

Genome GCA_016432565.1 (Other_Bacteria); 11 of 27 orthologous groups present.

- GspE, Type II secretion system/type IV pilus assembly ATPase GspE/PulE/PilB (COG2804): HZB70_00220 (QQG50001.1, 859 aa), HZB70_03115 (QQG49761.1, 504 aa), HZB70_03800 (QQG49891.1, 629 aa)
- GspF, Type II secretion system/type IV pilus membrane platform protein GspF/PulF/PilC (COG1459): HZB70_00230 (QQG50002.1, 358 aa), HZB70_03450 (QQG49826.1, 377 aa), HZB70_03795 (QQG49890.1, 401 aa)
- GspL, Type II secretion system/type IV pilus alignment protein GspL/PulL/PilM (COG4972): HZB70_03790 (QQG49889.1, 345 aa)
- GspM, Type II secretion system/type IV pilus alignment protein GspM/PulM/PilN (COG3166): HZB70_03785 (QQG49888.1, 184 aa)
- GspO, Type II secretion system/type IV prepilin peptidase GspO/PulO/PilD (COG1989): HZB70_00245 (QQG50005.1, 261 aa)
- GspO, Type II secretion system/type IV prepilin peptidase GspO/PulO/PilD (COG2165): HZB70_00125 (QQG49988.1, 178 aa), HZB70_00235 (QQG50003.1, 187 aa), HZB70_00240 (QQG50004.1, 181 aa), HZB70_00250 (QQG50006.1, 213 aa), HZB70_01875 (QQG50305.1, 204 aa), HZB70_03455 (QQG49827.1, 328 aa), HZB70_03460 (QQG49828.1, 461 aa), HZB70_03770 (QQG49885.1, 195 aa)
- PulJ, Type II secretion system protein PulJ/XcpW (COG4795): HZB70_00260 (QQG50008.1, 264 aa)
- PilO, Type II secretion system/type IV pilus alignment protein PilO (COG3167): HZB70_00210 (QQG49999.1, 169 aa)
- PilT, Type IV pilus retraction ATPase PilT/PilU (COG2805): HZB70_00225 (QQG50368.1, 351 aa)
- PilV, Type IV pilus minor pilin/pseudopilin PilV (COG4967): HZB70_03775 (QQG49886.1, 460 aa)
- PilX, Type IV pilus assembly protein PilX (COG4726): HZB70_00265 (QQG50009.1, 299 aa)
Not found in this genome: EpsS (COG6003), FimT (COG4970), GspC (COG3031), GspD (COG1450), GspN (COG6001), GspS (COG6002), ComE (COG4796), FimV (COG3170), PilA (COG4969), PilE (COG4968), PilF (COG3063), PilJ (COG6004), PilW (COG4966), PilY1 (COG3419), PilX2 (COG6006), PilY2 (COG6005)
